Organism: Palleronia pelagia. Proteins placed by automatic annotation (unreviewed entries).

Member: D-alanine--D-alanine ligase (EC 6.3.2.4). Genes: ddl (SAMN04488011_10786, A0A1H8K3L7)
  2 D-alanine + ATP = D-alanyl-D-alanine + ADP + phosphate + H(+) [RHEA:11224]
Member: UDP-N-acetylmuramate dehydrogenase (EC 1.3.1.98). Genes: murB (SAMN04488011_10787, A0A1H8K3M1)
  UDP-N-acetyl-alpha-D-muramate + NADP(+) = UDP-N-acetyl-3-O-(1-carboxyvinyl)-alpha-D-glucosamine + NADPH + H(+) [RHEA:12248]
Member: glutamate racemase (EC 5.1.1.3). Genes: murI (SAMN04488011_105147, A0A1H8I854)
  L-glutamate = D-glutamate [RHEA:12813]
Member: UDP-N-acetylmuramoyl-L-alanine--D-glutamate ligase (EC 6.3.2.9). Genes: murD (SAMN04488011_1089, A0A1H8KJB6)
  UDP-N-acetyl-alpha-D-muramoyl-L-alanine + D-glutamate + ATP = UDP-N-acetyl-alpha-D-muramoyl-L-alanyl-D-glutamate + ADP + phosphate + H(+) [RHEA:16429]
Member: UDP-N-acetylglucosamine 1-carboxyvinyltransferase (EC 2.5.1.7). Genes: murA (SAMN04488011_104377, A0A1H8HB07)
  phosphoenolpyruvate + UDP-N-acetyl-alpha-D-glucosamine = UDP-N-acetyl-3-O-(1-carboxyvinyl)-alpha-D-glucosamine + phosphate [RHEA:18681]
Member: UDP-N-acetylmuramate--L-alanine ligase (EC 6.3.2.8). Genes: murC (SAMN04488011_10813, A0A1H8KK43)
  UDP-N-acetyl-alpha-D-muramate + L-alanine + ATP = UDP-N-acetyl-alpha-D-muramoyl-L-alanine + ADP + phosphate + H(+) [RHEA:23372]
Member: UDP-N-acetylmuramoyl-L-alanyl-D-glutamate--2,6-diaminopimelate ligase (EC 6.3.2.13). Genes: murE (SAMN04488011_1086, A0A1H8KJU3)
  UDP-N-acetyl-alpha-D-muramoyl-L-alanyl-D-glutamate + meso-2,6-diaminopimelate + ATP = UDP-N-acetyl-alpha-D-muramoyl-L-alanyl-gamma-D-glutamyl-meso-2,6-diaminopimelate + ADP + phosphate + H(+) [RHEA:23676]
Member: peptidoglycan glycosyltransferase (EC 2.4.99.28). Genes: SAMN04488011_101452 (A0A1H8B861), SAMN04488011_10362 (A0A1H8ESN7), mtgA (SAMN04488011_103435, A0A1H8FRB8), mrdB (SAMN04488011_104281, A0A1H8H127)
  [GlcNAc-(1->4)-Mur2Ac(oyl-L-Ala-gamma-D-Glu-L-Lys-D-Ala-D-Ala)](n)-di-trans,octa-cis-undecaprenyl diphosphate + beta-D-GlcNAc-(1->4)-Mur2Ac(oyl-L-Ala-gamma-D-Glu-L-Lys-D-Ala-D-Ala)-di-trans,octa-cis-undecaprenyl diphosphate = [GlcNAc-(1->4)-Mur2Ac(oyl-L-Ala-gamma-D-Glu-L-Lys-D-Ala-D-Ala)](n+1)-di-trans,octa-cis-undecaprenyl diphosphate + di-trans,octa-cis-undecaprenyl diphosphate + H(+) [RHEA:23708]
Member: UDP-N-acetylmuramoyl-tripeptide--D-alanyl-D-alanine ligase (EC 6.3.2.10). Genes: murF (SAMN04488011_1087, A0A1H8KJC5)
  D-alanyl-D-alanine + UDP-N-acetyl-alpha-D-muramoyl-L-alanyl-gamma-D-glutamyl-meso-2,6-diaminopimelate + ATP = UDP-N-acetyl-alpha-D-muramoyl-L-alanyl-gamma-D-glutamyl-meso-2,6-diaminopimeloyl-D-alanyl-D-alanine + ADP + phosphate + H(+) [RHEA:28374]
Member: phospho-N-acetylmuramoyl-pentapeptide-transferase (EC 2.7.8.13). Genes: mraY (SAMN04488011_1088, A0A1H8KJ72)
  UDP-N-acetyl-alpha-D-muramoyl-L-alanyl-gamma-D-glutamyl-meso-2,6-diaminopimeloyl-D-alanyl-D-alanine + di-trans,octa-cis-undecaprenyl phosphate = di-trans,octa-cis-undecaprenyl diphospho-N-acetyl-alpha-D-muramoyl-L-alanyl-D-glutamyl-meso-2,6-diaminopimeloyl-D-alanyl-D-alanine + UMP [RHEA:28386]
Member: undecaprenyldiphospho-muramoylpentapeptide beta-N-acetylglucosaminyltransferase (EC 2.4.1.227). Genes: murG (SAMN04488011_10812, A0A1H8KL26)
  di-trans,octa-cis-undecaprenyl diphospho-N-acetyl-alpha-D-muramoyl-L-alanyl-D-glutamyl-meso-2,6-diaminopimeloyl-D-alanyl-D-alanine + UDP-N-acetyl-alpha-D-glucosamine = di-trans,octa-cis-undecaprenyl diphospho-[N-acetyl-alpha-D-glucosaminyl-(1->4)]-N-acetyl-alpha-D-muramoyl-L-alanyl-D-glutamyl-meso-2,6-diaminopimeloyl-D-alanyl-D-alanine + UDP + H(+) [RHEA:31227]
Other members. Genes: SAMN04488011_101118 (A0A1H8ACV4), murJ (SAMN04488011_101231, A0A1H8APZ1), SAMN04488011_101711 (A0A1H8BTF7), SAMN04488011_102183 (A0A1H8D361), SAMN04488011_102252 (A0A1H8D8L6), SAMN04488011_103124 (A0A1H8EYF0), SAMN04488011_103126 (A0A1H8EYL1), SAMN04488011_103285 (A0A1H8FCA9), SAMN04488011_103403 (A0A1H8FMX1), SAMN04488011_11214 (A0A1H8LWR1), SAMN04488011_11216 (A0A1H8LWV2), SAMN04488011_11227 (A0A1H8LXU1), SAMN04488011_11232 (A0A1H8LYP8), SAMN04488011_11315 (A0A1H8M2Y6), SAMN04488011_11313 (A0A1H8M321), SAMN04488011_11337 (A0A1H8M4Q4), SAMN04488011_1151 (A0A1H8MB42)

Pathway: peptidoglycan biosynthesis (cell wall biogenesis) in Palleronia pelagia.
